Ligand: NPNT
Organism: Canis lupus familiaris

Receptors in cell-cell communication lists:
ITGA8: listed by ConnectomeDB2025; inferred from the human pair; PMID 11470831
ITGB1: listed by ConnectomeDB2025; inferred from the human pair; PMID 11470831